Phosphatidylethanolamine biosynthesis in Lederbergia galactosidilytica

Class: Phospholipid metabolism. Proteins placed by automatic annotation (unreviewed entries).

Other members. Genes: ABB05_04470 (A0A178A229)
